Protein modification > phosphorylation > protein aspartate phosphatase superfamily > FCP phosphatase families > subcluster H/CPL3-4 phosphatase
Coffea canephora, MapMan bin assignment (PLAZA 5.0)

Identifier: 18.4.26.1.6
Parent bin: Protein modification > phosphorylation > protein aspartate phosphatase superfamily > FCP phosphatase families

Genes assigned to this bin (2):
- Cc06_g15150
- Cc11_g15170
